(S)-3-hydroxy-3-methylglutaryl-CoA degradation in Drosophila guanche

Class: Metabolic intermediate metabolism. Proteins placed by automatic annotation (unreviewed entries).

Sub-pathway: acetoacetate from (S)-3-hydroxy-3-methylglutaryl-CoA
Step 1 of 1: hydroxymethylglutaryl-CoA lyase (EC 4.1.3.4). Genes: DGUA_6G013191 (A0A3B0JH82)
  (3S)-3-hydroxy-3-methylglutaryl-CoA = acetoacetate + acetyl-CoA [RHEA:24404]
